A KEGG organism pathway
Organism: Devosia algicola (Prokaryotes > Bacteria > Alphaproteobacteria > Devosia)
Derived from the reference map by orthology, which does not show that the pathway is active here.

## Reactions
* L-Aspartate => 4-Phospho-L-aspartate. ATP + L-Aspartate <=> ADP + 4-Phospho-L-aspartate (R00480, EC 2.7.2.4). Catalysed by aspartate kinase: PSQ19_11200, PSQ19_18990.
* Pyruvate + L-Aspartate 4-semialdehyde => (2S,4S)-4-Hydroxy-2,3,4,5-tetrahydrodipicolinate. L-Aspartate 4-semialdehyde + Pyruvate <=> (2S,4S)-4-Hydroxy-2,3,4,5-tetrahydrodipicolinate + H2O (R10147, EC 4.3.3.7). Catalysed by 4-hydroxy-tetrahydrodipicolinate synthase: dapA (PSQ19_01830), PSQ19_15420, PSQ19_16225, PSQ19_17120.
* (2S,4S)-4-Hydroxy-2,3,4,5-tetrahydrodipicolinate => 2,3,4,5-Tetrahydrodipicolinate. 2,3,4,5-Tetrahydrodipicolinate + NAD+ + H2O <=> (2S,4S)-4-Hydroxy-2,3,4,5-tetrahydrodipicolinate + NADH + H+ (R04198, EC 1.17.1.8). Catalysed by 4-hydroxy-tetrahydrodipicolinate reductase: dapB (PSQ19_13955).
* (2S,4S)-4-Hydroxy-2,3,4,5-tetrahydrodipicolinate => 2,3,4,5-Tetrahydrodipicolinate. 2,3,4,5-Tetrahydrodipicolinate + NADP+ + H2O <=> (2S,4S)-4-Hydroxy-2,3,4,5-tetrahydrodipicolinate + NADPH + H+ (R04199, EC 1.17.1.8). Catalysed by 4-hydroxy-tetrahydrodipicolinate reductase: dapB.

## Other genes on the map
* PSQ19_13060: aspartate-semialdehyde dehydrogenase [K00133; EC 1.2.1.11]

The pathway described above: Monobactam biosynthesis - Devosia algicola
KEGG pathway dag00261
Class: Metabolism > Biosynthesis of other secondary metabolites
